One subsystem of Gut microbiome atlas model msp_0780, a genome-scale metabolic model of unclassified Lachnoclostridium (metagenomic species pangenome msp_0780): 4 reactions.
The model file names no subsystems; reactions are grouped by the subsystem or pathway that their identifiers have in BiGG, VMH, KEGG or MetaCyc, so a group may be only a fragment of its pathway.

1. 1,3,4,6-Tetrachloro-1,4-cyclohexadiene chlorohydrolase, EC 3.8.1.5
   H2O + 1,3,4,6-Tetrachloro-1,4-cyclohexadiene ⇌ H+ + Cl- + 2,4,5-Trichloro-2,5-cyclohexadiene-1-ol  (cytosol)

2. rxn03671, EC 3.8.1.5
   H2O + 2,4,5-Trichloro-2,5-cyclohexadiene-1-ol ⇌ H+ + Cl- + 2,5-Dichloro-2,5-cyclohexadiene-1,4-diol  (cytosol)

3. beta-hexachlorocyclohexane halidohydrolase, EC 3.8.1.5
   H2O + beta-BHC ⇌ H+ + Cl- + beta-2,3,4,5,6-Pentachlorocyclohexanol  (cytosol)

4. beta-2,3,4,5,6-Pentachlorocyclohexanol halidohydrolase, EC 3.8.1.5
   H2O + beta-2,3,4,5,6-Pentachlorocyclohexanol ⇌ H+ + Cl- + beta-2,3,5,6-Tetrachloro-1,4-cyclohexanediol  (cytosol)

Subsystem: Chlorocyclohexane and chlorobenzene degradation